Phytohormone action > cytokinin > conjugation and degradation > cytokinin dehydrogenase
Oryza sativa Kitaake, MapMan bin assignment (PLAZA 5.0)

Identifier: 11.4.3.2
Parent bin: Phytohormone action > cytokinin > conjugation and degradation

Genes assigned to this bin (11):
OsKitaake02g092600, OsKitaake01g466600, OsKitaake06g192500, OsKitaake01g063600, OsKitaake01g069600, OsKitaake02g092500, OsKitaake04g200500, OsKitaake01g344600, OsKitaake08g178000, OsKitaake10g136000, OsKitaake05g140700
